A KEGG organism pathway
Organism: Nyctereutes procyonoides (raccoon dog) (Eukaryotes > Animals > Mammals > Carnivora)
The steps and any description are KEGG's general ones. This genome's genes are matched to them by orthology.

## Interactions and regulation (reference wiring, genes placed by orthology)
- MAP2K5 activates MAPK7 by phosphorylation.
- MAPK7 induces expression of PTGS2, MEF2C, JUN, CCND1, FOS and ELK1.
- OXT activates OXTR.
- OXTR activates GNAQ, GNAS/129497848 [GNAS]/129512833 [GNAS], GNAI1 group (GNAI1, GNAI3, GNAI2, GNAO1) and CACNA1C group (CACNA1C, CACNA1D, CACNA1F, CACNA1S, CACNB1, CACNB2, CACNB3, CACNA2D1, CACNA2D2, CACNA2D3, CACNA2D4, CACNG1, CACNG2, CACNG3, CACNG4, CACNG5, CACNG6, CACNG7, CACNG8, 129495608 [CACNB4], 129514650 [CACNB4]).
- OXTR indirectly activates RHOA.
- GNAQ activates HRAS/KRAS/NRAS and PLCB1 group (PLCB1, PLCB2, PLCB4, PLCB3).
- GNAQ inhibits KCNJ2 group (KCNJ2, KCNJ12, KCNJ4, KCNJ14).
- HRAS/KRAS/NRAS activates RAF1.
- RAF1 activates MAP2K1/MAP2K2 by phosphorylation.
- MAP2K1/MAP2K2 activates MAPK1/MAPK3/129502349 [ERK] by phosphorylation.
- MAPK1/MAPK3/129502349 [ERK] activates PLA2G4B group (PLA2G4B, PLA2G4E, PLA2G4D, PLA2G4F, PLA2G4A) by phosphorylation.
- MAPK1/MAPK3/129502349 [ERK] induces expression of PTGS2, MEF2C, JUN, CCND1, FOS and ELK1.
- PLA2G4B group activates Arachidonate.
- PLCB1 group activates Diacylglycerol and D-myo-Inositol 1,4,5-trisphosphate.
- D-myo-Inositol 1,4,5-trisphosphate activates ITPR1/ITPR2/ITPR3.
- Diacylglycerol activates PRKCA/PRKCB/PRKCG.
- PRKCA/PRKCB/PRKCG activates CD38 and EEF2K.
- PRKCA/PRKCB/PRKCG activates RAF1 by phosphorylation.
- CD38 activates Cyclic ADP-ribose.
- Cyclic ADP-ribose activates TRPM2 and RYR1/RYR2/RYR3.
- EEF2K inhibits EEF2 by phosphorylation.
- RHOA activates ROCK1/ROCK2.
- ROCK1/ROCK2 inhibits PPP1CC group (PPP1CC, PPP1CA, PPP1CB, PPP1R12A, PPP1R12B, PPP1R12C) by phosphorylation.
- PPP1CC group activates MYL6B group (MYL6B, MYL6, MYL9, 129503326 [MYL9]) by dephosphorylation.
- GNAI1 group activates KCNJ3 group (KCNJ3, KCNJ6, KCNJ9, KCNJ5).
- GNAI1 group inhibits ADCY2 group (ADCY2, ADCY3, ADCY4, ADCY5, ADCY6, ADCY7, ADCY8, ADCY9, 129515724 [ADCY1], 129516202 [ADCY1]).
- GNAI1 group indirectly activates PLCB1 group, PIK3CG/PIK3R6/PIK3R5 and SRC.
- ADCY2 group activates 3',5'-Cyclic AMP.
- 3',5'-Cyclic AMP activates PRKACB/PRKACA.
- PIK3CG/PIK3R6/PIK3R5 indirectly activates EGFR.
- EGFR indirectly activates MAPK1/MAPK3/129502349 [ERK].
- MAPK1/MAPK3/129502349 [ERK] induces expression of CDKN1A.
- PLCB1 group indirectly activates EGFR.
- SRC indirectly activates EGFR.
- GNAS/129497848 [GNAS]/129512833 [GNAS] activates ADCY2 group.
- Calcium cation activates PRKCA/PRKCB/PRKCG and CALM1 group (CALM1, CALML6, CALML4, CALM3, CALM2, CALML5, 129513685 [CALM]).
- CALM1 group activates PPP3CC group (PPP3CC, PPP3CB, PPP3CA, PPP3R2, PPP3R1), CAMKK2, CAMK1G group (CAMK1G, CAMK1D, CAMK1, CAMK2B, CAMK2G, CAMK2A, CAMK2D, CAMK4) and MYLK4 group (MYLK4, MYLK, MYLK3, MYLK2).
- PPP3CC group activates NFATC1 group (NFATC1, NFATC2, NFATC3, NFATC4, 129514485 [NFATC1]) by dephosphorylation.
- NFATC1 group induces expression of PTGS2, RGS2 and RCAN1.
- CAMK1G group activates NOS3.
- NOS3 activates Nitric oxide.
- Nitric oxide activates GUCY1A2 group (GUCY1A2, GUCY1A1, GUCY1B1, 129516578 [GUCY1B]).
- GUCY1A2 group activates 3',5'-Cyclic GMP.
- CAMKK2 activates PRKAA2 group (PRKAA2, PRKAA1, PRKAB1, PRKAB2, PRKAG2, PRKAG3, PRKAG1).
- MYLK4 group activates MYL6B group by phosphorylation.
- NPPA activates NPR1/NPR2.
- NPR1/NPR2 activates 3',5'-Cyclic GMP.
- ACTG1/ACTB binds MYL6B group.

## Genes
- OXT (129497086): oxytocin-neurophysin 1 [K05243]
- OXTR (129522045): oxytocin receptor [K04229]
- GNAQ (129500644): guanine nucleotide-binding protein G(q) subunit alpha [K04634]
- HRAS (129494224): GTPase HRas isoform X1 [K02833]
- KRAS (129505561): GTPase KRas isoform X1 [K07827]
- NRAS (129501466): GTPase NRas [K07828]
- RAF1 (129522592): RAF proto-oncogene serine/threonine-protein kinase isoform X1 [K04366; EC 2.7.11.1]
- MAP2K1 (129506345): dual specificity mitogen-activated protein kinase kinase 1 [K04368; EC 2.7.12.2]
- MAP2K2 (129522322): dual specificity mitogen-activated protein kinase kinase 2 [K04369; EC 2.7.12.2]
- 129502349: mitogen-activated protein kinase 1/3 [K04371; EC 2.7.11.24]
- MAPK1 (129507918): mitogen-activated protein kinase 1 [K04371; EC 2.7.11.24]
- MAPK3 (129519082): mitogen-activated protein kinase 3 [K04371; EC 2.7.11.24]
- PLA2G4B (129504094): cytosolic phospholipase A2 beta [K16342; EC 3.1.1.4]
- PLA2G4E (129504214): cytosolic phospholipase A2 epsilon isoform X1 [K16342; EC 3.1.1.4]
- PLA2G4D (129504267): LOW QUALITY PROTEIN: cytosolic phospholipase A2 delta [K16342; EC 3.1.1.4]
- PLA2G4F (129504273): cytosolic phospholipase A2 zeta [K16342; EC 3.1.1.4]
- PLA2G4A (129506021): cytosolic phospholipase A2 [K16342; EC 3.1.1.4]
- PTGS2 (129505764): prostaglandin G/H synthase 2 isoform X1 [K11987; EC 1.14.99.1]
- MAP2K5 (129506245): dual specificity mitogen-activated protein kinase kinase 5 isoform X1 [K04463; EC 2.7.12.2]
- MAPK7 (129497623): mitogen-activated protein kinase 7 isoform X1 [K04464; EC 2.7.11.24]
- JUN (129497811): transcription factor Jun [K04448]
- FOS (129496401): protein c-Fos [K04379]
- MEF2C (129501658): myocyte-specific enhancer factor 2C isoform X1 [K04454]
- CCND1 (129502968): G1/S-specific cyclin-D1 [K04503]
- ELK1 (129518389): ETS domain-containing protein Elk-1 [K04375]
- RYR1 (129499919): ryanodine receptor 1 [K04961]
- RYR2 (129499256): ryanodine receptor 2 [K04962]
- RYR3 (129504130): ryanodine receptor 3 [K04963]
- CD38 (129510115): ADP-ribosyl cyclase/cyclic ADP-ribose hydrolase 1 [K01242; EC 3.2.2.6, 2.4.99.20]
- TRPM2 (129502255): transient receptor potential cation channel subfamily M member 2 [K04977; EC 3.6.1.13]
- KCNJ2 (129517232): inward rectifier potassium channel 2 [K04996]
- KCNJ12 (129497584): ATP-sensitive inward rectifier potassium channel 12 [K05005]
- KCNJ4 (129512022): inward rectifier potassium channel 4 [K04998]
- KCNJ14 (129500159): ATP-sensitive inward rectifier potassium channel 14 [K05007]
- PLCB1 (129496894): 1-phosphatidylinositol 4,5-bisphosphate phosphodiesterase beta-1 isoform X1 [K05858; EC 3.1.4.11]
- PLCB2 (129504276): 1-phosphatidylinositol 4,5-bisphosphate phosphodiesterase beta-2 isoform X1 [K05858; EC 3.1.4.11]
- PLCB4 (129497646): 1-phosphatidylinositol 4,5-bisphosphate phosphodiesterase beta-4 isoform X1 [K05858; EC 3.1.4.11]
- PLCB3 (129500550): 1-phosphatidylinositol 4,5-bisphosphate phosphodiesterase beta-3 [K05858; EC 3.1.4.11]
- PRKCA (129494612): protein kinase C alpha type [K02677; EC 2.7.11.13]
- PRKCB (129519978): protein kinase C beta type isoform X1 [K19662; EC 2.7.11.13]
- PRKCG (129500385): protein kinase C gamma type [K19663; EC 2.7.11.13]
- EEF2K (129519630): eukaryotic elongation factor 2 kinase isoform X1 [K08292; EC 2.7.11.20]
- EEF2 (129521967): elongation factor 2 [K03234]
- CACNA1C (129503382): LOW QUALITY PROTEIN: voltage-dependent L-type calcium channel subunit alpha-1C [K04850]
- CACNA1D (129521343): voltage-dependent L-type calcium channel subunit alpha-1D [K04851]
- CACNA1F (129517804): voltage-dependent L-type calcium channel subunit alpha-1F isoform X1 [K04853]
- CACNA1S (129505985): voltage-dependent L-type calcium channel subunit alpha-1S [K04857]
- CACNB1 (129515391): voltage-dependent L-type calcium channel subunit beta-1 isoform X1 [K04862]
- CACNB2 (129513497): voltage-dependent L-type calcium channel subunit beta-2 isoform X1 [K04863]
- CACNB3 (129517393): voltage-dependent L-type calcium channel subunit beta-3 isoform X1 [K04864]
- 129495608: voltage-dependent L-type calcium channel subunit beta-4 [K04865]
- 129514650: voltage-dependent L-type calcium channel subunit beta-4 [K04865]
- CACNA2D1 (129494126): voltage-dependent calcium channel subunit alpha-2/delta-1 isoform X1 [K04858]
- CACNA2D2 (129522054): voltage-dependent calcium channel subunit alpha-2/delta-2 isoform X1 [K04859]
- CACNA2D3 (129521308): voltage-dependent calcium channel subunit alpha-2/delta-3 [K04860]
- CACNA2D4 (129503363): voltage-dependent calcium channel subunit alpha-2/delta-4 [K04861]
- CACNG1 (129511176): voltage-dependent calcium channel gamma-1 subunit [K04866]
- CACNG2 (129511800): voltage-dependent calcium channel gamma-2 subunit [K04867]
- CACNG3 (129519170): voltage-dependent calcium channel gamma-3 subunit [K04868]
- CACNG4 (129503801): voltage-dependent calcium channel gamma-4 subunit [K04869]
- CACNG5 (129515297): voltage-dependent calcium channel gamma-5 subunit [K04870]
- CACNG6 (129500498): voltage-dependent calcium channel gamma-6 subunit [K04871]
- CACNG7 (129500567): voltage-dependent calcium channel gamma-7 subunit isoform X1 [K04872]
- CACNG8 (129500740): LOW QUALITY PROTEIN: voltage-dependent calcium channel gamma-8 subunit [K04873]
- ITPR1 (129521608): inositol 1,4,5-trisphosphate receptor type 1 isoform X1 [K04958]
- ITPR2 (129505465): inositol 1,4,5-trisphosphate receptor type 2 [K04959]
- ITPR3 (129512495): inositol 1,4,5-trisphosphate receptor type 3 isoform X1 [K04960]
- CALM1 (129495972): calmodulin-1 [K02183]
- CALML6 (129497741): calmodulin-like protein 6 [K02183]
- CALML4 (129506414): calmodulin-like protein 4 isoform X1 [K02183]
- CALM3 (129500769): calmodulin-3 [K02183]
- CALM2 (129511712): calmodulin-2 isoform X1 [K02183]
- 129513685: calmodulin-like protein 3 [K02183]
- CALML5 (129513765): calmodulin-like protein 5 [K02183]
- PPP3CC (129523448): serine/threonine-protein phosphatase 2B catalytic subunit gamma isoform isoform X1 [K04348; EC 3.1.3.16]
- PPP3CB (129509604): serine/threonine-protein phosphatase 2B catalytic subunit beta isoform isoform X1 [K04348; EC 3.1.3.16]
- PPP3CA (129521210): protein phosphatase 3 catalytic subunit alpha isoform X1 [K04348; EC 3.1.3.16]
- PPP3R2 (129495049): calcineurin subunit B type 2 [K06268]
- PPP3R1 (129511439): calcineurin subunit B type 1 [K06268]
- NFATC1 (129495445): nuclear factor of activated T-cells, cytoplasmic 1 isoform X1 [K04446]
- 129514485: nuclear factor of activated T-cells, cytoplasmic 1 [K04446]
- NFATC2 (129496345): nuclear factor of activated T-cells, cytoplasmic 2 isoform X1 [K17332]
- NFATC3 (129497947): nuclear factor of activated T-cells, cytoplasmic 3 isoform X1 [K17333]
- NFATC4 (129499558): nuclear factor of activated T-cells, cytoplasmic 4 [K17334]
- RGS2 (129515436): regulator of G-protein signaling 2 isoform X1 [K18154]
- RCAN1 (129502082): calcipressin-1 isoform X1 [K17901]
- CAMKK2 (129507648): calcium/calmodulin-dependent protein kinase kinase 2 isoform X1 [K07359; EC 2.7.11.17]
- PRKAA2 (129497187): 5'-AMP-activated protein kinase catalytic subunit alpha-2 isoform X1 [K07198; EC 2.7.11.31]
- PRKAA1 (129509489): 5'-AMP-activated protein kinase catalytic subunit alpha-1 isoform X1 [K07198; EC 2.7.11.31]
- PRKAB1 (129508196): 5'-AMP-activated protein kinase subunit beta-1 [K07199]
- PRKAB2 (129501380): 5'-AMP-activated protein kinase subunit beta-2 isoform X1 [K07199]
- PRKAG2 (129515690): 5'-AMP-activated protein kinase subunit gamma-2 isoform X1 [K07200]
- PRKAG3 (129523044): 5'-AMP-activated protein kinase subunit gamma-3 [K07200]
- PRKAG1 (129517320): 5'-AMP-activated protein kinase subunit gamma-1 isoform X1 [K07200]
- CAMK1G (129505976): calcium/calmodulin-dependent protein kinase type 1G [K08794; EC 2.7.11.17]
- CAMK1D (129513676): calcium/calmodulin-dependent protein kinase type 1D isoform X1 [K08794; EC 2.7.11.17]
- CAMK1 (129522345): calcium/calmodulin-dependent protein kinase type 1 isoform X1 [K08794; EC 2.7.11.17]
- CAMK2B (129515997): calcium/calmodulin-dependent protein kinase type II subunit beta isoform X1 [K04515; EC 2.7.11.17]
- CAMK2G (129509461): calcium/calmodulin-dependent protein kinase type II subunit gamma isoform X1 [K04515; EC 2.7.11.17]
- CAMK2A (129509507): calcium/calmodulin-dependent protein kinase type II subunit alpha isoform X1 [K04515; EC 2.7.11.17]
- CAMK2D (129521159): calcium/calmodulin-dependent protein kinase type II subunit delta isoform X1 [K04515; EC 2.7.11.17]
- CAMK4 (129503274): calcium/calmodulin-dependent protein kinase type IV [K05869; EC 2.7.11.17]
- NOS3 (129515953): nitric oxide synthase, endothelial isoform X1 [K13242; EC 1.14.13.39]
- GUCY1A2 (129497364): guanylate cyclase soluble subunit alpha-2 isoform X1 [K12318; EC 4.6.1.2]
- GUCY1A1 (129517001): guanylate cyclase soluble subunit alpha-1 [K12318; EC 4.6.1.2]
- 129516578: guanylate cyclase soluble subunit beta [K12319; EC 4.6.1.2]
- GUCY1B1 (129516745): guanylate cyclase soluble subunit beta-1 [K12319; EC 4.6.1.2]
- NPPA (129513571): LOW QUALITY PROTEIN: natriuretic peptides A [K12334]
- NPR1 (129508932): atrial natriuretic peptide receptor 1 isoform X1 [K12323; EC 4.6.1.2]
- NPR2 (129495053): atrial natriuretic peptide receptor 2 isoform X1 [K12324; EC 4.6.1.2]
- MYLK4 (129508073): myosin light chain kinase family member 4 [K00907; EC 2.7.11.18]
- MYLK (129504033): LOW QUALITY PROTEIN: myosin light chain kinase, smooth muscle [K00907; EC 2.7.11.18]
- MYLK3 (129520884): myosin light chain kinase 3 [K00907; EC 2.7.11.18]
- MYLK2 (129521550): myosin light chain kinase 2, skeletal/cardiac muscle [K00907; EC 2.7.11.18]
- MYL6B (129511638): myosin light chain 6B [K12751]
- MYL6 (129511639): myosin light polypeptide 6 isoform X1 [K12751]
- MYL9 (129493897): myosin regulatory light polypeptide 9 [K12755]
- 129503326: myosin regulatory light polypeptide 9-like isoform X1 [K12755]
- ACTG1 (129508542): actin, cytoplasmic 2 [K05692]
- ACTB (129519522): actin, cytoplasmic 1 [K05692]
- RHOA (129521354): transforming protein RhoA [K04513]
- ROCK1 (129508826): rho-associated protein kinase 1 isoform X1 [K04514; EC 2.7.11.39]
- ROCK2 (129510900): rho-associated protein kinase 2 isoform X1 [K17388; EC 2.7.11.39]
- PPP1CC (129508013): serine/threonine-protein phosphatase PP1-gamma catalytic subunit isoform X1 [K06269; EC 3.1.3.16]
- PPP1CA (129503123): serine/threonine-protein phosphatase PP1-alpha catalytic subunit [K06269; EC 3.1.3.16]
- PPP1CB (129510821): serine/threonine-protein phosphatase PP1-beta catalytic subunit [K06269; EC 3.1.3.16]
- PPP1R12A (129520637): protein phosphatase 1 regulatory subunit 12A isoform X1 [K06270]
- PPP1R12B (129505813): protein phosphatase 1 regulatory subunit 12B isoform X1 [K12329]
- PPP1R12C (129500660): protein phosphatase 1 regulatory subunit 12C isoform X1 [K17457]
- GNAS (129497792): guanine nucleotide-binding protein G(s) subunit alpha isoforms XLas isoform X1 [K04632]
- 129497848: guanine nucleotide-binding protein G(s) subunit alpha [K04632]
- 129512833: guanine nucleotide-binding protein G(s) subunit alpha [K04632]
- 129515724: adenylate cyclase 1 [K08041; EC 4.6.1.1]
- 129516202: adenylate cyclase 1 [K08041; EC 4.6.1.1]
- ADCY2 (129498939): adenylate cyclase type 2 [K08042; EC 4.6.1.1]
- ADCY3 (129510932): adenylate cyclase type 3 [K08043; EC 4.6.1.1]
- ADCY4 (129499511): adenylate cyclase type 4 isoform X1 [K08044; EC 4.6.1.1]
- ADCY5 (129503910): adenylate cyclase type 5 [K08045; EC 4.6.1.1]
- ADCY6 (129517234): adenylate cyclase type 6 isoform X1 [K08046; EC 4.6.1.1]
- ADCY7 (129513386): adenylate cyclase type 7 isoform X1 [K08047; EC 4.6.1.1]
- ADCY8 (129502672): adenylate cyclase type 8 [K08048; EC 4.6.1.1]
- ADCY9 (129519450): adenylate cyclase type 9 [K08049; EC 4.6.1.1]
- PRKACB (129519960): cAMP-dependent protein kinase catalytic subunit beta isoform X1 [K04345; EC 2.7.11.11]
- PRKACA (129521768): cAMP-dependent protein kinase catalytic subunit alpha isoform X1 [K04345; EC 2.7.11.11]
- GNAI1 (129494269): guanine nucleotide-binding protein G(i) subunit alpha-1 [K04630]
- GNAI3 (129519569): guanine nucleotide-binding protein G(i) subunit alpha-3 [K04630]
- GNAI2 (129522106): guanine nucleotide-binding protein G(i) subunit alpha-2 [K04630]
- GNAO1 (129513852): guanine nucleotide-binding protein G(o) subunit alpha isoform X1 [K04534]
- PIK3CG (129494039): phosphatidylinositol 4,5-bisphosphate 3-kinase catalytic subunit gamma isoform [K21289; EC 2.7.1.153]
- PIK3R6 (129496567): phosphoinositide 3-kinase regulatory subunit 6 isoform X1 [K21290]
- PIK3R5 (129497926): phosphoinositide 3-kinase regulatory subunit 5 isoform X1 [K21290]
- SRC (129494438): proto-oncogene tyrosine-protein kinase Src [K05704; EC 2.7.10.2]
- KCNJ3 (129498792): G protein-activated inward rectifier potassium channel 1 isoform X1 [K04997]
- KCNJ6 (129501980): G protein-activated inward rectifier potassium channel 2 isoform X1 [K05000]
- KCNJ9 (129515270): G protein-activated inward rectifier potassium channel 3 [K05002]
- KCNJ5 (129497495): G protein-activated inward rectifier potassium channel 4 [K04999]
- EGFR (129494118): epidermal growth factor receptor isoform X1 [K04361; EC 2.7.10.1]
- CDKN1A (129512989): cyclin-dependent kinase inhibitor 1 [K06625]

## Compounds on the reference map, across all species
Calcium cation; Diacylglycerol; Arachidonate; Potassium cation; Prostaglandin H2; Nitric oxide; 3',5'-Cyclic AMP; Prostaglandin E2; Prostaglandin F2alpha; 3',5'-Cyclic GMP; D-myo-Inositol 1,4,5-trisphosphate; Cyclic ADP-ribose

The pathway described above: Oxytocin signaling pathway - Nyctereutes procyonoides (raccoon dog)
KEGG pathway npo04921
Class: Organismal Systems > Endocrine system

Oxytocin (OT) is a nonapeptide synthesized by the magno-cellular neurons located in the supraoptic (SON) and paraventricular (PVN) nuclei of the hypothalamus. It exerts a wide variety of central and peripheral effects. However, its best-known and most well-established roles are stimulation of uterine contractions during parturition and milk release during lactation. Oxytocin also influences cardiovascular regulation and various social behaviors. The actions of OT are all mediated by one type of OT receptor (OTR). This is a transmembrane receptor belonging to the G-protein-coupled receptor superfamily. The main signaling pathway is the Gq/PLC/Ins3 pathway, but the MAPK and the RhoA/Rho kinase pathways are also activated, contributing to increased prostaglandin production and direct contractile effect on myometrial cells. In the cardiovascular system, OTR is associated with the ANP-cGMP and NO-cGMP pathways, which reduce the force and rate of contraction and increase vasodilatation.

## Related pathways
- Arachidonic acid metabolism; MAPK signaling pathway; Calcium signaling pathway; Cell cycle
